AGORA2 Lactobacillus jensenii 269 3: Cholesterol metabolism
Organism: Lactobacillus jensenii 269 3
4 reactions and 3 genes.
Reactions are grouped by the subsystem they have in other AGORA2 strains.

- Dimethylallyl diphosphate + Isopentenyl diphosphate -> Geranyl diphosphate + Diphosphate in the cytoplasm. Dimethylallyltranstransferase (EC 2.5.1.1), encoded by unknown genes and LACJE0001_RS02250 and unknown gene.
- Geranyl diphosphate + Isopentenyl diphosphate -> Farnesyl diphosphate + Diphosphate in the cytoplasm. Geranyltranstransferase (EC 2.5.1.10), encoded by unknown genes and LACJE0001_RS02250 and unknown gene) or LACJE0001_RS02250.
- Farnesyl diphosphate + Isopentenyl diphosphate -> 2-trans,6-trans,10-trans-geranylgeranyl diphosphate(3-) + Diphosphate in the cytoplasm. Farnesyltranstransferase (EC 2.5.1.29), encoded by LACJE0001_RS04715.
- Farnesyl diphosphate + Isopentenyl diphosphate -> Diphosphate + trans,trans,cis-Geranylgeranyl diphosphate in the cytoplasm. Farnesyltranstransferase (Trans, Trans, Cis-Geranylgeranyl Diphosphate-Generating) (EC 2.5.1.-), encoded by LACJE0001_RS01990.